AHYPO_005718 targets
Amaranthus hypochondriacus, PlantRegMap

Method: promoter scan with the factor's binding motif, no further support

Genes with the motif in their promoter (1574):
AHYPO_012911, AHYPO_021931, AHYPO_012866, AHYPO_011380, AHYPO_000137, AHYPO_015396, AHYPO_022576, AHYPO_022282, AHYPO_008474, AHYPO_020498, AHYPO_021948, AHYPO_016056, AHYPO_003676, AHYPO_010032, AHYPO_016353, AHYPO_000149, AHYPO_017199, AHYPO_007577, AHYPO_011245, AHYPO_005857, AHYPO_014040, AHYPO_009504, AHYPO_006914, AHYPO_002792, AHYPO_014358,
AHYPO_006495, AHYPO_012395, AHYPO_005460, AHYPO_001383, AHYPO_022261, AHYPO_021496, AHYPO_010305, AHYPO_000809, AHYPO_010001, AHYPO_008996, AHYPO_012579, AHYPO_008807, AHYPO_007045, AHYPO_006794, AHYPO_021411, AHYPO_004573, AHYPO_009578, AHYPO_001705, AHYPO_012562, AHYPO_011757, AHYPO_018332, AHYPO_007165, AHYPO_022927, AHYPO_021063, AHYPO_018896,
AHYPO_008825, AHYPO_014506, AHYPO_010581, AHYPO_013421, AHYPO_022179, AHYPO_015764, AHYPO_006082, AHYPO_012853, AHYPO_006796, AHYPO_008002, AHYPO_017947, AHYPO_005332, AHYPO_005501, AHYPO_018316, AHYPO_001759, AHYPO_001542, AHYPO_022148, AHYPO_004635, AHYPO_021707, AHYPO_017453, AHYPO_014738, AHYPO_007897, AHYPO_011048, AHYPO_005066, AHYPO_012495,
AHYPO_009898, AHYPO_006884, AHYPO_006099, AHYPO_002654, AHYPO_016789, AHYPO_002751, AHYPO_017311, AHYPO_010704, AHYPO_007704, AHYPO_003120, AHYPO_013759, AHYPO_008712, AHYPO_008696, AHYPO_016075, AHYPO_011512, AHYPO_002587, AHYPO_012211, AHYPO_012637, AHYPO_015948, AHYPO_014027, AHYPO_020189, AHYPO_020848, AHYPO_005605, AHYPO_002109, AHYPO_013704,
AHYPO_021635, AHYPO_013578, AHYPO_004157, AHYPO_014878, AHYPO_010071, AHYPO_020625, AHYPO_012614, AHYPO_013922, AHYPO_012093, AHYPO_013360, AHYPO_004720, AHYPO_013009, AHYPO_015575, AHYPO_006817, AHYPO_011593, AHYPO_020512, AHYPO_014537, AHYPO_014389, AHYPO_022588, AHYPO_009087, AHYPO_004664, AHYPO_015248, AHYPO_012752, AHYPO_014871, AHYPO_003098,
AHYPO_007759, AHYPO_002317, AHYPO_008995, AHYPO_006594, AHYPO_002007, AHYPO_008788, AHYPO_022736, AHYPO_011650, AHYPO_005466, AHYPO_000839, AHYPO_018810, AHYPO_018171, AHYPO_015879, AHYPO_004112, AHYPO_002361, AHYPO_007399, AHYPO_005748, AHYPO_006284, AHYPO_014629, AHYPO_020915, AHYPO_020481, AHYPO_000875, AHYPO_008159, AHYPO_005494, AHYPO_003890,
AHYPO_003025, AHYPO_013902, AHYPO_005437, AHYPO_009471, AHYPO_021035, AHYPO_000548, AHYPO_019660, AHYPO_015003, AHYPO_011798, AHYPO_008066, AHYPO_007679, AHYPO_017020, AHYPO_018729, AHYPO_019426, AHYPO_005874, AHYPO_017223, AHYPO_021224, AHYPO_001136, AHYPO_012071, AHYPO_014829, AHYPO_016974, AHYPO_007580, AHYPO_008673, AHYPO_013868, AHYPO_000676,
AHYPO_006123, AHYPO_014521, AHYPO_014338, AHYPO_014157, AHYPO_018399, AHYPO_022376, AHYPO_013858, AHYPO_000177, AHYPO_001978, AHYPO_012286, AHYPO_019500, AHYPO_008334, AHYPO_007938, AHYPO_014830, AHYPO_021457, AHYPO_017965, AHYPO_007927, AHYPO_002840, AHYPO_016822, AHYPO_004488, AHYPO_003140, AHYPO_003099, AHYPO_019105, AHYPO_008955, AHYPO_004814,
AHYPO_022133, AHYPO_011947, AHYPO_014282, AHYPO_001402, AHYPO_013303, AHYPO_006435, AHYPO_006937, AHYPO_000121, AHYPO_022013, AHYPO_020677, AHYPO_018738, AHYPO_013587, AHYPO_005025, AHYPO_019553, AHYPO_005984, AHYPO_001317, AHYPO_004298, AHYPO_017073, AHYPO_000947, AHYPO_018245, AHYPO_021279, AHYPO_010304, AHYPO_014994, AHYPO_017220, AHYPO_006650,
AHYPO_006749, AHYPO_015495, AHYPO_004929, AHYPO_001407, AHYPO_005953, AHYPO_012525, AHYPO_015246, AHYPO_015652, AHYPO_012561, AHYPO_002219, AHYPO_014440, AHYPO_016381, AHYPO_016217, AHYPO_015812, AHYPO_021283, AHYPO_000025, AHYPO_012344, AHYPO_015766, AHYPO_003729, AHYPO_009338, AHYPO_014500, AHYPO_021326, AHYPO_012458, AHYPO_004914, AHYPO_007136,
AHYPO_019293, AHYPO_004843, AHYPO_008820, AHYPO_002752, AHYPO_012513, AHYPO_012697, AHYPO_002646, AHYPO_015756, AHYPO_014476, AHYPO_014860, AHYPO_020459, AHYPO_022379, AHYPO_000254, AHYPO_006351, AHYPO_008140, AHYPO_016673, AHYPO_021897, AHYPO_011143, AHYPO_001208, AHYPO_004447, AHYPO_009600, AHYPO_000057, AHYPO_003947, AHYPO_005366, AHYPO_000255,
AHYPO_007889, AHYPO_005996, AHYPO_020908, AHYPO_010106, AHYPO_018609, AHYPO_009537, AHYPO_004920, AHYPO_014544, AHYPO_021443, AHYPO_001583, AHYPO_019550, AHYPO_009168, AHYPO_018921, AHYPO_017346, AHYPO_002627, AHYPO_005245, AHYPO_017431, AHYPO_017644, AHYPO_009411, AHYPO_011089, AHYPO_022416, AHYPO_018145, AHYPO_003796, AHYPO_021511, AHYPO_018000,
AHYPO_005558, AHYPO_018993, AHYPO_015966, AHYPO_018231, AHYPO_001843, AHYPO_022117, AHYPO_002837, AHYPO_004513, AHYPO_014702, AHYPO_013228, AHYPO_020896, AHYPO_014441, AHYPO_002985, AHYPO_011513, AHYPO_015659, AHYPO_002864, AHYPO_018582, AHYPO_011693, AHYPO_017788, AHYPO_016543, AHYPO_017242, AHYPO_007047, AHYPO_016382, AHYPO_015141, AHYPO_004153,
AHYPO_003366, AHYPO_003982, AHYPO_012425, AHYPO_021080, AHYPO_005008, AHYPO_010951, AHYPO_020237, AHYPO_015741, AHYPO_005636, AHYPO_004538, AHYPO_016746, AHYPO_012360, AHYPO_007795, AHYPO_016821, AHYPO_006643, AHYPO_000675, AHYPO_014850, AHYPO_021203, AHYPO_019331, AHYPO_004199, AHYPO_001808, AHYPO_018728, AHYPO_008692, AHYPO_003457, AHYPO_005670,
AHYPO_021726, AHYPO_013320, AHYPO_007947, AHYPO_010194, AHYPO_003651, AHYPO_022482, AHYPO_004777, AHYPO_013315, AHYPO_018659, AHYPO_019597, AHYPO_007159, AHYPO_008031, AHYPO_014485, AHYPO_002089, AHYPO_018183, AHYPO_005482, AHYPO_012743, AHYPO_005337, AHYPO_008892, AHYPO_009176, AHYPO_007534, AHYPO_014703, AHYPO_005260, AHYPO_007834, AHYPO_015143,
AHYPO_000542, AHYPO_006125, AHYPO_002051, AHYPO_010571, AHYPO_022898, AHYPO_008333, AHYPO_009957, AHYPO_010085, AHYPO_003788, AHYPO_017357, AHYPO_003849, AHYPO_009264, AHYPO_007134, AHYPO_010099, AHYPO_012776, AHYPO_016008, AHYPO_012473, AHYPO_009290, AHYPO_019837, AHYPO_017530, AHYPO_003622, AHYPO_003858, AHYPO_022022, AHYPO_022166, AHYPO_004018,
AHYPO_008682, AHYPO_017901, AHYPO_014809, AHYPO_015829, AHYPO_008410, AHYPO_017992, AHYPO_017501, AHYPO_004223, AHYPO_015770, AHYPO_010481, AHYPO_006340, AHYPO_008444, AHYPO_000952, AHYPO_014663, AHYPO_021433, AHYPO_003980, AHYPO_021631, AHYPO_004055, AHYPO_010108, AHYPO_008827, AHYPO_018093, AHYPO_005747, AHYPO_008822, AHYPO_001637, AHYPO_005700,
AHYPO_006743, AHYPO_000611, AHYPO_001606, AHYPO_001769, AHYPO_013116, AHYPO_016689, AHYPO_010116, AHYPO_006857, AHYPO_022531, AHYPO_008777, AHYPO_020671, AHYPO_020446, AHYPO_012567, AHYPO_007482, AHYPO_022229, AHYPO_017683, AHYPO_012532, AHYPO_011291, AHYPO_008668, AHYPO_007208, AHYPO_017084, AHYPO_001415, AHYPO_003539, AHYPO_007917, AHYPO_016967,
AHYPO_016100, AHYPO_014272, AHYPO_016047, AHYPO_020868, AHYPO_002061, AHYPO_006016, AHYPO_016549, AHYPO_016168, AHYPO_014713, AHYPO_022510, AHYPO_006542, AHYPO_008991, AHYPO_020836, AHYPO_020927, AHYPO_009855, AHYPO_000996, AHYPO_012836, AHYPO_021227, AHYPO_016517, AHYPO_002769, AHYPO_020899, AHYPO_003230, AHYPO_022623, AHYPO_008958, AHYPO_002734,
AHYPO_009539, AHYPO_009017, AHYPO_018244, AHYPO_000743, AHYPO_013765, AHYPO_016861, AHYPO_013410, AHYPO_007215, AHYPO_013326, AHYPO_011358, AHYPO_001074, AHYPO_001508, AHYPO_008391, AHYPO_009890, AHYPO_000961, AHYPO_018828, AHYPO_013590, AHYPO_002108, AHYPO_013344, AHYPO_007835, AHYPO_009227, AHYPO_009428, AHYPO_014400, AHYPO_008779, AHYPO_006092,
AHYPO_009536, AHYPO_002761, AHYPO_017287, AHYPO_007459, AHYPO_015531, AHYPO_016493, AHYPO_004096, AHYPO_003179, AHYPO_019699, AHYPO_016965, AHYPO_002805, AHYPO_022421, AHYPO_009988, AHYPO_005439, AHYPO_011298, AHYPO_012350, AHYPO_015195, AHYPO_019404, AHYPO_007025, AHYPO_004906, AHYPO_005028, AHYPO_016057, AHYPO_001809, AHYPO_014737, AHYPO_020468,
AHYPO_018617, AHYPO_000943, AHYPO_004930, AHYPO_014993, AHYPO_004805, AHYPO_019700, AHYPO_000566, AHYPO_012873, AHYPO_006632, AHYPO_004838, AHYPO_019556, AHYPO_000424, AHYPO_015893, AHYPO_015712, AHYPO_016631, AHYPO_014224, AHYPO_004032, AHYPO_019250, AHYPO_015522, AHYPO_002665, AHYPO_015968, AHYPO_011702, AHYPO_022781, AHYPO_022572, AHYPO_005009,
AHYPO_006118, AHYPO_001004, AHYPO_019544, AHYPO_004278, AHYPO_017908, AHYPO_008173, AHYPO_012158, AHYPO_004623, AHYPO_007250, AHYPO_018548, AHYPO_020599, AHYPO_009700, AHYPO_004644, AHYPO_003143, AHYPO_007971, AHYPO_016644, AHYPO_002348, AHYPO_020364, AHYPO_005499, AHYPO_015256, AHYPO_003730, AHYPO_014639, AHYPO_011387, AHYPO_015623, AHYPO_015389,
AHYPO_020504, AHYPO_001584, AHYPO_021017, AHYPO_019480, AHYPO_004423, AHYPO_015515, AHYPO_009211, AHYPO_000590, AHYPO_018942, AHYPO_009994, AHYPO_011488, AHYPO_007829, AHYPO_007317, AHYPO_002328, AHYPO_015802, AHYPO_008332, AHYPO_022327, AHYPO_007569, AHYPO_009923, AHYPO_007585, AHYPO_011317, AHYPO_005778, AHYPO_011015, AHYPO_014280, AHYPO_013818,
AHYPO_006335, AHYPO_020233, AHYPO_009346, AHYPO_013751, AHYPO_001195, AHYPO_022512, AHYPO_020686, AHYPO_009847, AHYPO_010522, AHYPO_001386, AHYPO_020573, AHYPO_005502, AHYPO_013512, AHYPO_002529, AHYPO_005591, AHYPO_000073, AHYPO_003156, AHYPO_007684, AHYPO_013852, AHYPO_018446, AHYPO_007265, AHYPO_010769, AHYPO_018393, AHYPO_018424, AHYPO_014324,
AHYPO_005386, AHYPO_013815, AHYPO_013597, AHYPO_022806, AHYPO_014797, AHYPO_009145, AHYPO_011155, AHYPO_016741, AHYPO_011559, AHYPO_020040, AHYPO_019004, AHYPO_008900, AHYPO_010193, AHYPO_016616, AHYPO_006911, AHYPO_020561, AHYPO_010279, AHYPO_009191, AHYPO_019770, AHYPO_015529, AHYPO_014445, AHYPO_001662, AHYPO_022389, AHYPO_006687, AHYPO_011961,
AHYPO_004732, AHYPO_010047, AHYPO_009596, AHYPO_010249, AHYPO_017088, AHYPO_012376, AHYPO_012502, AHYPO_003654, AHYPO_011735, AHYPO_019788, AHYPO_020591, AHYPO_017655, AHYPO_014883, AHYPO_016309, AHYPO_005836, AHYPO_005614, AHYPO_018540, AHYPO_017775, AHYPO_022885, AHYPO_010297, AHYPO_007578, AHYPO_011417, AHYPO_017268, AHYPO_016772, AHYPO_003055,
AHYPO_011479, AHYPO_020996, AHYPO_009128, AHYPO_019236, AHYPO_018798, AHYPO_016709, AHYPO_012336, AHYPO_011442, AHYPO_014195, AHYPO_015750, AHYPO_016784, AHYPO_001838, AHYPO_016321, AHYPO_012987, AHYPO_011561, AHYPO_022398, AHYPO_003650, AHYPO_015646, AHYPO_002823, AHYPO_017058, AHYPO_005872, AHYPO_019609, AHYPO_000800, AHYPO_015053, AHYPO_005102,
AHYPO_014913, AHYPO_003397, AHYPO_004396, AHYPO_001125, AHYPO_016157, AHYPO_010124, AHYPO_006755, AHYPO_017114, AHYPO_009298, AHYPO_007591, AHYPO_011435, AHYPO_002194, AHYPO_004790, AHYPO_023005, AHYPO_013994, AHYPO_004083, AHYPO_021753, AHYPO_002684, AHYPO_000374, AHYPO_008761, AHYPO_001910, AHYPO_015187, AHYPO_019850, AHYPO_002430, AHYPO_001085,
AHYPO_016558, AHYPO_012703, AHYPO_005039, AHYPO_014284, AHYPO_004718, AHYPO_001798, AHYPO_000355, AHYPO_015330, AHYPO_011802, AHYPO_004804, AHYPO_016622, AHYPO_022737, AHYPO_018675, AHYPO_012424, AHYPO_011179, AHYPO_017601, AHYPO_021703, AHYPO_003958, AHYPO_010539, AHYPO_019397, AHYPO_003072, AHYPO_009118, AHYPO_004390, AHYPO_019223, AHYPO_012120,
AHYPO_009564, AHYPO_003177, AHYPO_022514, AHYPO_011920, AHYPO_019275, AHYPO_021286, AHYPO_000861, AHYPO_008875, AHYPO_001096, AHYPO_008859, AHYPO_010466, AHYPO_022626, AHYPO_015056, AHYPO_009106, AHYPO_016676, AHYPO_011310, AHYPO_022596, AHYPO_022942, AHYPO_021072, AHYPO_019936, AHYPO_002591, AHYPO_004721, AHYPO_007174, AHYPO_001503, AHYPO_009093,
AHYPO_012802, AHYPO_007020, AHYPO_003414, AHYPO_008297, AHYPO_012870, AHYPO_011041, AHYPO_007294, AHYPO_014153, AHYPO_004996, AHYPO_003979, AHYPO_009388, AHYPO_013334, AHYPO_022969, AHYPO_000292, AHYPO_007921, AHYPO_002952, AHYPO_007926, AHYPO_014897, AHYPO_004331, AHYPO_001183, AHYPO_002886, AHYPO_000627, AHYPO_017836, AHYPO_010882, AHYPO_022139,
AHYPO_008125, AHYPO_021769, AHYPO_017344, AHYPO_020427, AHYPO_020769, AHYPO_001128, AHYPO_020766, AHYPO_015407, AHYPO_008069, AHYPO_014784, AHYPO_014025, AHYPO_016305, AHYPO_019350, AHYPO_006551, AHYPO_021474, AHYPO_014088, AHYPO_010682, AHYPO_010341, AHYPO_001291, AHYPO_009662, AHYPO_009983, AHYPO_016259, AHYPO_001016, AHYPO_017271, AHYPO_022374,
AHYPO_007587, AHYPO_013036, AHYPO_000973, AHYPO_012840, AHYPO_001919, AHYPO_002276, AHYPO_018973, AHYPO_004853, AHYPO_016510, AHYPO_005336, AHYPO_006612, AHYPO_012217, AHYPO_011450, AHYPO_011784, AHYPO_003437, AHYPO_000818, AHYPO_005289, AHYPO_013470, AHYPO_012275, AHYPO_016800, AHYPO_006426, AHYPO_001114, AHYPO_011263, AHYPO_018527, AHYPO_008352,
AHYPO_013859, AHYPO_010025, AHYPO_021490, AHYPO_002620, AHYPO_015795, AHYPO_003540, AHYPO_007147, AHYPO_013041, AHYPO_011311, AHYPO_005962, AHYPO_013508, AHYPO_010050, AHYPO_006637, AHYPO_015211, AHYPO_019745, AHYPO_002569, AHYPO_022803, AHYPO_009629, AHYPO_019371, AHYPO_006413, AHYPO_013589, AHYPO_004312, AHYPO_006065, AHYPO_021908, AHYPO_009377,
AHYPO_011243, AHYPO_007191, AHYPO_010558, AHYPO_022364, AHYPO_020279, AHYPO_022329, AHYPO_012209, AHYPO_020236, AHYPO_003909, AHYPO_004686, AHYPO_018835, AHYPO_012135, AHYPO_019989, AHYPO_019881, AHYPO_020000, AHYPO_001044, AHYPO_011156, AHYPO_022904, AHYPO_003672, AHYPO_009710, AHYPO_022635, AHYPO_001990, AHYPO_017712, AHYPO_000324, AHYPO_022403,
AHYPO_003259, AHYPO_014067, AHYPO_016326, AHYPO_002211, AHYPO_001157, AHYPO_016419, AHYPO_000360, AHYPO_008586, AHYPO_007915, AHYPO_012223, AHYPO_004975, AHYPO_015867, AHYPO_019562, AHYPO_008652, AHYPO_017098, AHYPO_010114, AHYPO_011523, AHYPO_005362, AHYPO_012055, AHYPO_022715, AHYPO_017704, AHYPO_018180, AHYPO_000425, AHYPO_021151, AHYPO_015699,
AHYPO_020549, AHYPO_002249, AHYPO_004420, AHYPO_019740, AHYPO_016817, AHYPO_014080, AHYPO_019937, AHYPO_007239, AHYPO_006585, AHYPO_021163, AHYPO_010974, AHYPO_017745, AHYPO_015264, AHYPO_018734, AHYPO_013522, AHYPO_012808, AHYPO_022729, AHYPO_013676, AHYPO_014936, AHYPO_022243, AHYPO_009212, AHYPO_006863, AHYPO_017576, AHYPO_003801, AHYPO_007952,
AHYPO_007583, AHYPO_004350, AHYPO_003033, AHYPO_020420, AHYPO_004950, AHYPO_016368, AHYPO_009791, AHYPO_005211, AHYPO_021375, AHYPO_021547, AHYPO_009878, AHYPO_014114, AHYPO_022739, AHYPO_006431, AHYPO_013575, AHYPO_008043, AHYPO_016583, AHYPO_017735, AHYPO_008630, AHYPO_000076, AHYPO_012961, AHYPO_019010, AHYPO_021294, AHYPO_010084, AHYPO_021561,
AHYPO_008642, AHYPO_020878, AHYPO_007472, AHYPO_015732, AHYPO_004135, AHYPO_002280, AHYPO_019453, AHYPO_006102, AHYPO_005168, AHYPO_017080, AHYPO_004903, AHYPO_007524, AHYPO_011619, AHYPO_018455, AHYPO_004421, AHYPO_020180, AHYPO_008151, AHYPO_008370, AHYPO_001519, AHYPO_019314, AHYPO_009638, AHYPO_013237, AHYPO_010918, AHYPO_016015, AHYPO_022254,
AHYPO_018604, AHYPO_002195, AHYPO_009801, AHYPO_000058, AHYPO_000777, AHYPO_000148, AHYPO_021643, AHYPO_013775, AHYPO_017221, AHYPO_003763, AHYPO_014039, AHYPO_007791, AHYPO_005784, AHYPO_014217, AHYPO_004982, AHYPO_002638, AHYPO_014052, AHYPO_015830, AHYPO_008785, AHYPO_014289, AHYPO_022968, AHYPO_004728, AHYPO_017623, AHYPO_008928, AHYPO_005067,
AHYPO_009941, AHYPO_009154, AHYPO_003602, AHYPO_006419, AHYPO_001031, AHYPO_004634, AHYPO_022425, AHYPO_003131, AHYPO_018199, AHYPO_019884, AHYPO_013539, AHYPO_019803, AHYPO_017835, AHYPO_018977, AHYPO_017258, AHYPO_021024, AHYPO_009929, AHYPO_000958, AHYPO_014054, AHYPO_022579, AHYPO_018939, AHYPO_000686, AHYPO_022477, AHYPO_022767, AHYPO_013163,
AHYPO_022751, AHYPO_017472, AHYPO_019444, AHYPO_005513, AHYPO_006754, AHYPO_003319, AHYPO_007301, AHYPO_017771, AHYPO_018330, AHYPO_008815, AHYPO_005088, AHYPO_009277, AHYPO_016007, AHYPO_009000, AHYPO_013440, AHYPO_003959, AHYPO_008715, AHYPO_013510, AHYPO_000767, AHYPO_001876, AHYPO_018464, AHYPO_015393, AHYPO_017537, AHYPO_014433, AHYPO_009293,
AHYPO_002683, AHYPO_008746, AHYPO_000091, AHYPO_006083, AHYPO_011974, AHYPO_021817, AHYPO_006529, AHYPO_013788, AHYPO_002965, AHYPO_002964, AHYPO_007232, AHYPO_020911, AHYPO_021181, AHYPO_005442, AHYPO_001969, AHYPO_021348, AHYPO_007527, AHYPO_020719, AHYPO_014940, AHYPO_015775, AHYPO_015076, AHYPO_000097, AHYPO_002607, AHYPO_021714, AHYPO_009525,
AHYPO_003892, AHYPO_015952, AHYPO_020763, AHYPO_018575, AHYPO_002474, AHYPO_015525, AHYPO_021108, AHYPO_011672, AHYPO_021221, AHYPO_012581, AHYPO_001693, AHYPO_003440, AHYPO_007266, AHYPO_010583, AHYPO_018724, AHYPO_008787, AHYPO_016385, AHYPO_019138, AHYPO_014817, AHYPO_001417, AHYPO_008945, AHYPO_011601, AHYPO_015593, AHYPO_009986, AHYPO_005092,
AHYPO_004638, AHYPO_011195, AHYPO_009909, AHYPO_009802, AHYPO_003046, AHYPO_017473, AHYPO_020526, AHYPO_011679, AHYPO_005149, AHYPO_000593, AHYPO_006320, AHYPO_004604, AHYPO_018382, AHYPO_017368, AHYPO_007984, AHYPO_015747, AHYPO_017378, AHYPO_020207, AHYPO_003377, AHYPO_001455, AHYPO_013716, AHYPO_022177, AHYPO_019758, AHYPO_007192, AHYPO_005133,
AHYPO_013203, AHYPO_005940, AHYPO_005376, AHYPO_004297, AHYPO_018647, AHYPO_014436, AHYPO_019408, AHYPO_002928, AHYPO_001900, AHYPO_016832, AHYPO_019464, AHYPO_022037, AHYPO_002820, AHYPO_008136, AHYPO_014243, AHYPO_007474, AHYPO_010675, AHYPO_009815, AHYPO_016021, AHYPO_006410, AHYPO_006007, AHYPO_021215, AHYPO_016442, AHYPO_008076, AHYPO_006734,
AHYPO_012607, AHYPO_018692, AHYPO_019151, AHYPO_006553, AHYPO_017958, AHYPO_021391, AHYPO_016720, AHYPO_019494, AHYPO_006080, AHYPO_020940, AHYPO_015597, AHYPO_005421, AHYPO_011898, AHYPO_013430, AHYPO_021241, AHYPO_006847, AHYPO_012431, AHYPO_014446, AHYPO_001339, AHYPO_008547, AHYPO_022689, AHYPO_021198, AHYPO_005346, AHYPO_003102, AHYPO_012739,
AHYPO_012592, AHYPO_003896, AHYPO_017008, AHYPO_022957, AHYPO_019812, AHYPO_009992, AHYPO_013450, AHYPO_006885, AHYPO_020650, AHYPO_013236, AHYPO_021003, AHYPO_022570, AHYPO_012936, AHYPO_004608, AHYPO_018785, AHYPO_014477, AHYPO_021776, AHYPO_008550, AHYPO_014720, AHYPO_014766, AHYPO_000978, AHYPO_008270, AHYPO_012008, AHYPO_008218, AHYPO_000370,
AHYPO_001099, AHYPO_006029, AHYPO_010804, AHYPO_013964, AHYPO_003987, AHYPO_017091, AHYPO_021768, AHYPO_014068, AHYPO_012543, AHYPO_007193, AHYPO_006783, AHYPO_019587, AHYPO_014955, AHYPO_005140, AHYPO_016777, AHYPO_018643, AHYPO_014807, AHYPO_010759, AHYPO_015984, AHYPO_021491, AHYPO_000160, AHYPO_011939, AHYPO_017650, AHYPO_022705, AHYPO_013599,
AHYPO_007530, AHYPO_005627, AHYPO_022551, AHYPO_021794, AHYPO_001789, AHYPO_002579, AHYPO_016255, AHYPO_006582, AHYPO_007643, AHYPO_018579, AHYPO_019321, AHYPO_010119, AHYPO_004064, AHYPO_005171, AHYPO_005899, AHYPO_006514, AHYPO_013380, AHYPO_005072, AHYPO_003508, AHYPO_015054, AHYPO_002114, AHYPO_009239, AHYPO_008573, AHYPO_017036, AHYPO_007332,
AHYPO_021546, AHYPO_000683, AHYPO_015034, AHYPO_020876, AHYPO_005534, AHYPO_011363, AHYPO_007539, AHYPO_009769, AHYPO_015765, AHYPO_023020, AHYPO_018044, AHYPO_020225, AHYPO_013848, AHYPO_008672, AHYPO_023036, AHYPO_015689, AHYPO_013497, AHYPO_016175, AHYPO_009598, AHYPO_021543, AHYPO_007603, AHYPO_022230, AHYPO_019874, AHYPO_016371, AHYPO_008094,
AHYPO_002331, AHYPO_020179, AHYPO_011608, AHYPO_010019, AHYPO_011459, AHYPO_015121, AHYPO_006592, AHYPO_003623, AHYPO_000266, AHYPO_003269, AHYPO_007218, AHYPO_006162, AHYPO_003837, AHYPO_017127, AHYPO_019272, AHYPO_008697, AHYPO_003668, AHYPO_011003, AHYPO_010471, AHYPO_016284, AHYPO_021324, AHYPO_021223, AHYPO_006012, AHYPO_005266, AHYPO_017758,
AHYPO_014034, AHYPO_004761, AHYPO_012657, AHYPO_009301, AHYPO_001578, AHYPO_012284, AHYPO_012720, AHYPO_001398, AHYPO_009591, AHYPO_017820, AHYPO_007771, AHYPO_006622, AHYPO_003588, AHYPO_007161, AHYPO_000561, AHYPO_019071, AHYPO_010737, AHYPO_007132, AHYPO_002121, AHYPO_001328, AHYPO_008325, AHYPO_000491, AHYPO_010849, AHYPO_006160, AHYPO_018441,
AHYPO_021965, AHYPO_001203, AHYPO_005691, AHYPO_012364, AHYPO_006824, AHYPO_019982, AHYPO_010610, AHYPO_000141, AHYPO_015259, AHYPO_001230, AHYPO_008950, AHYPO_006362, AHYPO_005868, AHYPO_001182, AHYPO_000853, AHYPO_003023, AHYPO_010412, AHYPO_004077, AHYPO_006311, AHYPO_008255, AHYPO_017568, AHYPO_005291, AHYPO_003234, AHYPO_000234, AHYPO_011400,
AHYPO_016912, AHYPO_005955, AHYPO_012636, AHYPO_012229, AHYPO_002471, AHYPO_017185, AHYPO_020949, AHYPO_000003, AHYPO_019708, AHYPO_017380, AHYPO_010451, AHYPO_022876, AHYPO_003338, AHYPO_015962, AHYPO_008572, AHYPO_011029, AHYPO_001190, AHYPO_001485, AHYPO_012392, AHYPO_018550, AHYPO_009178, AHYPO_010662, AHYPO_017424, AHYPO_019971, AHYPO_005512,
AHYPO_020818, AHYPO_012359, AHYPO_020026, AHYPO_012781, AHYPO_006781, AHYPO_004163, AHYPO_000865, AHYPO_017535, AHYPO_012204, AHYPO_015025, AHYPO_014299, AHYPO_017882, AHYPO_022074, AHYPO_007667, AHYPO_001750, AHYPO_001378, AHYPO_008006, AHYPO_002161, AHYPO_003502, AHYPO_016048, AHYPO_017977, AHYPO_021619, AHYPO_009141, AHYPO_002968, AHYPO_000538,
AHYPO_003702, AHYPO_006605, AHYPO_004169, AHYPO_004006, AHYPO_022863, AHYPO_021585, AHYPO_016783, AHYPO_002705, AHYPO_022732, AHYPO_002497, AHYPO_007307, AHYPO_011476, AHYPO_016792, AHYPO_008460, AHYPO_010123, AHYPO_018465, AHYPO_016614, AHYPO_012191, AHYPO_013669, AHYPO_002179, AHYPO_016104, AHYPO_020744, AHYPO_013516, AHYPO_009745, AHYPO_007080,
AHYPO_010139, AHYPO_013025, AHYPO_016592, AHYPO_007470, AHYPO_009837, AHYPO_021155, AHYPO_003466, AHYPO_000939, AHYPO_002653, AHYPO_000103, AHYPO_011902, AHYPO_001379, AHYPO_013385, AHYPO_014321, AHYPO_006437, AHYPO_004496, AHYPO_003863, AHYPO_015065, AHYPO_021818, AHYPO_005238, AHYPO_010775, AHYPO_021225, AHYPO_001899, AHYPO_021173, AHYPO_006613,
AHYPO_004935, AHYPO_004462, AHYPO_018808, AHYPO_009649, AHYPO_004478, AHYPO_008811, AHYPO_002568, AHYPO_006213, AHYPO_005433, AHYPO_020454, AHYPO_004511, AHYPO_019866, AHYPO_019751, AHYPO_011244, AHYPO_022848, AHYPO_004492, AHYPO_022301, AHYPO_015959, AHYPO_009119, AHYPO_018222, AHYPO_007394, AHYPO_011861, AHYPO_014767, AHYPO_008512, AHYPO_021788,
AHYPO_012409, AHYPO_015918, AHYPO_017691, AHYPO_004942, AHYPO_017298, AHYPO_016183, AHYPO_006367, AHYPO_021594, AHYPO_001103, AHYPO_021678, AHYPO_009183, AHYPO_012950, AHYPO_012397, AHYPO_004192, AHYPO_012761, AHYPO_020946, AHYPO_016943, AHYPO_010681, AHYPO_014622, AHYPO_017297, AHYPO_013289, AHYPO_021252, AHYPO_016058, AHYPO_015605, AHYPO_005769,
AHYPO_004870, AHYPO_016704, AHYPO_015496, AHYPO_016507, AHYPO_001329, AHYPO_014492, AHYPO_006735, AHYPO_011222, AHYPO_016406, AHYPO_005148, AHYPO_006289, AHYPO_002926, AHYPO_002284, AHYPO_014274, AHYPO_022906, AHYPO_017269, AHYPO_012046, AHYPO_000521, AHYPO_002988, AHYPO_014751, AHYPO_021424, AHYPO_002836, AHYPO_009157, AHYPO_010198, AHYPO_012207,
AHYPO_016731, AHYPO_009799, AHYPO_020383, AHYPO_008046, AHYPO_005417, AHYPO_008486, AHYPO_018472, AHYPO_018706, AHYPO_015618, AHYPO_005145, AHYPO_001845, AHYPO_020630, AHYPO_019748, AHYPO_001273, AHYPO_008985, AHYPO_005113, AHYPO_016376, AHYPO_023001, AHYPO_011080, AHYPO_016320, AHYPO_001886, AHYPO_020503, AHYPO_001956, AHYPO_007370
